A KEGG organism pathway
Organism: Aricia agestis (brown argus) (Eukaryotes > Animals > Insects > Lepidoptera)
Genes are placed on KEGG's reference pathway by orthology. The organism may not use every step.

Reaction sequence 1
1) sn-Glycerol 3-phosphate => 1-Acyl-sn-glycerol 3-phosphate. sn-Glycerol 3-phosphate + Acyl-CoA <=> 1-Acyl-sn-glycerol 3-phosphate + CoA (R00851, EC 2.3.1.15). Catalysed by glycerol-3-phosphate O-acyltransferase 1/2: mino (121737639); glycerol-3-phosphate O-acyltransferase 3/4: Gpat4 (121725739).
2) 1-Acyl-sn-glycerol 3-phosphate => Phosphatidate. Phosphatidate + CoA <=> 1-Acyl-sn-glycerol 3-phosphate + Acyl-CoA (R02241, EC 2.3.1.51). Catalysed by lysophosphatidate acyltransferase: Agpat1 (121729614), 121729723; lysocardiolipin and lysophospholipid acyltransferase: 121733882; lysophospholipid acyltransferase 1/2: oys (121732463); lysophosphatidic acid acyltransferase / lysophosphatidylinositol acyltransferase: 121731407.
3) Phosphatidate => 1,2-Diacyl-sn-glycerol. Phosphatidate + H2O <=> 1,2-Diacyl-sn-glycerol + Orthophosphate (R02239, EC 3.1.3.4). Catalysed by phospholipid phosphatase: 121737167, 121737168, 121737169, 121737225, 121737226, 121737392; phosphatidate phosphatase LPIN: Lpin (121730110); diacylglycerol diphosphate phosphatase / phosphatidate phosphatase: 121725582.
4) 1,2-Diacyl-sn-glycerol => Triacylglycerol. Triacylglycerol + CoA <=> 1,2-Diacyl-sn-glycerol + Acyl-CoA (R02251, EC 2.3.1.20). Catalysed by diacylglycerol O-acyltransferase 1: mdy (121727817).

Reaction sequence 2
1) Triacylglycerol => 1,2-Diacyl-sn-glycerol. Triacylglycerol + H2O <=> 1,2-Diacyl-sn-glycerol + Fatty acid (R02250, EC 3.1.1.3). Catalysed by pancreatic triacylglycerol lipase: 121731251, 121731306; pancreatic lipase-related protein 2: 121728614, 121728623, 121740434.
2) 1,2-Diacyl-sn-glycerol => 1-Acylglycerol. 1,2-Diacyl-sn-glycerol + H2O <=> 1-Acylglycerol + Fatty acid (R02687, EC 3.1.1.3). Catalysed by pancreatic triacylglycerol lipase: 121731251, 121731306; pancreatic lipase-related protein 2: 121728614, 121728623, 121740434.
3) 1-Acylglycerol => Glycerol. 1-Acylglycerol + H2O <=> Glycerol + Fatty acid (R01351, EC 3.1.1.23). Catalysed by abhydrolase domain-containing protein 16A: 121738371.

Further reactions
Glycerol => sn-Glycerol 3-phosphate. ATP + Glycerol <=> ADP + sn-Glycerol 3-phosphate (R00847, EC 2.7.1.30). Catalysed by glycerol kinase: Gk-2 (121731672), Gk2 (121737992), Gk1 (121739142).
1-Acylglycerol => 1-Acyl-sn-glycerol 3-phosphate. ATP + 1-Acylglycerol <=> ADP + 1-Acyl-sn-glycerol 3-phosphate (R02757, EC 2.7.1.94). Catalysed by acylglycerol kinase: Mulk (121739942).
1-Acylglycerol => 1,2-Diacyl-sn-glycerol. Acyl-CoA + 1-Acylglycerol <=> CoA + 1,2-Diacyl-sn-glycerol (R03755, EC 2.3.1.22). Catalysed by 2-acylglycerol O-acyltransferase 2: 121726832.
1,2-Diacyl-sn-glycerol => Phosphatidate. ATP + 1,2-Diacyl-sn-glycerol <=> ADP + Phosphatidate (R02240, EC 2.7.1.107). Catalysed by diacylglycerol kinase (ATP): 121725689, rdgA (121728533), 121729686, Dgk (121738385).
1-Acylglycerol => 1,2-Diacyl-sn-glycerol. 2,3-Dehydroacyl-CoA + 1-Acylglycerol <=> CoA + 1,2-Diacyl-sn-glycerol (R03756, EC 2.3.1.22). Catalysed by 2-acylglycerol O-acyltransferase 2: 121726832.
Glycerol <=> D-Glyceraldehyde. Glycerol + NAD+ <=> D-Glyceraldehyde + NADH + H+ (R01036, EC 1.1.1.21). Catalysed by aldehyde reductase: 121725751, 121725752, 121725754.
D-Glyceraldehyde <=> D-Glycerate. D-Glyceraldehyde + NAD+ + H2O <=> D-Glycerate + NADH + H+ (R01752, EC 1.2.1.3). Catalysed by aldehyde dehydrogenase (NAD+): 121727004, Aldh (121734511), Aldh-III (121737051), 121739975, 121739976; aldehyde dehydrogenase family 7 member A1: Aldh7A1 (121731558).
D-Glycerate => 2-Phospho-D-glycerate. D-Glycerate + ATP <=> 2-Phospho-D-glycerate + ADP (R08572, EC 2.7.1.165). Catalysed by glycerate 2-kinase: 121737707.
Glycerol <=> D-Glyceraldehyde. Glycerol + NADP+ <=> D-Glyceraldehyde + NADPH + H+ (R01041, EC 1.1.1.2, 1.1.1.21). Catalysed by alcohol dehydrogenase (NADP+): 121725988; aldehyde reductase: 121725751, 121725752, 121725754.

Compounds on the reference map, across all species
UDP-glucose; Acyl-CoA; sn-Glycerol 3-phosphate; D-Glucose 1-phosphate; Glycerone phosphate; Glycerol; Fatty acid; Acyl-[acyl-carrier protein]; Glycerone; 3-Phospho-D-glycerate; D-Glycerate; Phosphatidate; Triacylglycerol; D-Glyceraldehyde; 2-Phospho-D-glycerate; 1,2-Diacyl-sn-glycerol; 1-Acyl-sn-glycerol 3-phosphate; 3-Hydroxypropanal; 1-Acylglycerol; Acyl phosphate; Propane-1,3-diol; 1,2-Diacyl-3-beta-D-galactosyl-sn-glycerol; 3-D-Glucosyl-1,2-diacylglycerol; 2-Acyl-3-O-(beta-D-galactosyl)-sn-glycerol; 1,2-Diacyl-3-[3-(alpha-D-N-acetylneuraminyl)-beta-D-galactosyl]-sn-glycerol; 3-beta-D-Galactosyl-sn-glycerol; Digalactosyl-diacylglycerol; Acyl1-monogalactosyl-diacylglycerol; Diglucosyldiacylglycerol; Glycerophosphoglycoglycerolipid; Lipoteichoic acid; 1,2-Diacyl-3-alpha-D-glucosyl-sn-glycerol; alpha-Kojibiosyldiacylglycerol; UDP-6-sulfoquinovose; Sulfoquinovosyldiacylglycerol; Glycerophosphoglycoglycerolipid; Lipoteichoic acid; 1,2-Diacyl-3-O-[beta-D-galactosyl-(1->6)-beta-D-galactosyl]-sn-glycerol

The pathway described above: Glycerolipid metabolism - Aricia agestis (brown argus)
KEGG pathway aage00561
Class: Metabolism > Lipid metabolism

Modules complete in this genome
Acylglycerol degradation (M00098)
Triacylglycerol biosynthesis (M00089)

Related pathways
Glycolysis / Gluconeogenesis; Fatty acid degradation; Glycerophospholipid metabolism
